Organism: Homo sapiens
Evidence: text mining, prediction, high-throughput screens or automatic expansion of pathway diagrams; not curated as such by hand

Text-mined or predicted regulation:
1. EGF (Pro-epidermal growth factor) acts on [this gene product] [BEL-Large-Corpus; PMID 17081983]
2. TFE3 (Transcription factor E3) induces transcription of [this gene product] [ExTRI; PMID 23288701]
3. Transcription factors without a cited paper, each regulates transcription of [this gene product]: ARID2, BHLHE40, CEBPD, CLOCK, CUX1, ETV4, HBP1, HHEX, HNF4G, KDM5B, KLF5, MAZ, MBD1, MYBL2, MYCN, MYNN, PRDM14, RXRA, SNAI2, SOX13, SP4, SREBF2, STAT5A, TCF7L2, TFAP4, TGIF2, TP53, TWIST1, ZEB1, ZHX2, ZKSCAN1, ZNF175, ZNF384 [ReMap, DoRothEA confidence D]; CCNT2, CEBPB, CHD2, E2F1, E2F6, EP300, FOS, GTF2B, GTF2F1, HDAC2, HDAC8, HEY1, IRF1, JUNB, JUND, MAFF, MAFK, MAX, NFE2, NFYA, NFYB, RAD21, REST, SETDB1, SIN3A, SMC3, SP2, SPI1, TAF1, TAF7, TAL1, TRIM28, YY1 [ENCODE-distal]; CEBPA, ESR1, FOXA1, FOXP1, STAT1, TFAP2C [PAZAR, DoRothEA confidence D]; CTCF, ETS1, HNF4A [ENCODE-distal, PAZAR, DoRothEA confidence D]; CTCFL, FOSL2, HMGN3, MXI1, MYC, TBP [ENCODE-distal, ReMap, DoRothEA confidence D]; E2F4 [ARACNe-GTEx, ENCODE-distal, PAZAR, DoRothEA confidence D]; EGR1 [ENCODE-distal, PAZAR, ReMap, DoRothEA confidence B]; ELF1 [ENCODE-proximal, HOCOMOCO, JASPAR, ReMap, DoRothEA confidence C]; GABPA [ENCODE-distal, HOCOMOCO, ReMap, DoRothEA confidence C]; KLF9 [HOCOMOCO, ReMap, DoRothEA confidence C]; MITF [HOCOMOCO, PAZAR, DoRothEA confidence C]; NR2F6, SREBF1 [ARACNe-GTEx, ReMap, DoRothEA confidence C]; TCF4 [ENCODE-proximal, ReMap, DoRothEA confidence D]; USF1 [ARACNe-GTEx, ENCODE-distal, ENCODE-proximal, HOCOMOCO, ReMap, DoRothEA confidence B]; USF2 [ARACNe-GTEx, ENCODE-distal, JASPAR, ReMap, DoRothEA confidence B]; ZBTB7A [ENCODE-distal, ENCODE-proximal, JASPAR, ReMap, DoRothEA confidence C]
4. Phosphorylation at Thr263 by EGF [BEL-Large-Corpus; PMID 17081983]

Target: ASPSCR1
Identifier: Q9BZE9
Protein name: Tether containing UBX domain for GLUT4